Prephenate biosynthesis in Vreelandella rituensis

Class: Metabolic intermediate biosynthesis. Proteins placed by automatic annotation (unreviewed entries).

Sub-pathway: prephenate from chorismate
Step 1 of 1: chorismate mutase (EC 5.4.99.5); prephenate dehydratase (EC 4.2.1.51). Genes: DU506_06925 (A0A368U619)
  chorismate = prephenate [RHEA:13897]
  prephenate + H(+) = 3-phenylpyruvate + CO2 + H2O [RHEA:21648]
